MapMan bin: Nutrient uptake > nitrogen assimilation
Species: Allium sativum
Database: MapMan bin assignment (PLAZA 5.0)
Identifier: 25.1
Parent bin: Nutrient uptake
Child terms with annotated genes: Nutrient uptake > nitrogen assimilation > systemic nitrogen signalling (3); Nutrient uptake > nitrogen assimilation > nitrate uptake system (24); Nutrient uptake > nitrogen assimilation > nitrate assimilation (4); Nutrient uptake > nitrogen assimilation > ammonium assimilation (7); Nutrient uptake > nitrogen assimilation > glutamate deamination (17); Nutrient uptake > nitrogen assimilation > aspartate aminotransferase (3)

Nutrient uptake > nitrogen assimilation > systemic nitrogen signalling (3):
- Asa1G01024
- Asa7G03240
- Asa7G06734

Nutrient uptake > nitrogen assimilation > nitrate uptake system (24):
- Asa7G01311
- Asa6G01633
- Asa8G04416
- Asa8G04418
- Asa8G04411
- Asa0G04777
- Asa2G01825
- Asa0G03217
- Asa2G01862
- Asa2G01863
- Asa8G04415
- Asa4G02540
- Asa0G04778
- Asa8G04414
- Asa2G07342
- Asa7G01294
- Asa7G02556
- Asa8G00547
- Asa7G01292
- Asa8G04417
- Asa2G01866
- Asa3G01957
- Asa2G01828
- Asa3G01958

Nutrient uptake > nitrogen assimilation > nitrate assimilation (4):
- Asa6G04904
- Asa6G02938
- Asa7G05268
- Asa4G00954

Nutrient uptake > nitrogen assimilation > ammonium assimilation (7):
Asa0G00749, Asa1G04136, Asa6G02326, Asa7G05271, Asa7G05443, Asa8G00451, Asa8G02077

Nutrient uptake > nitrogen assimilation > glutamate deamination (17):
- Asa1G01284
- Asa1G01287
- Asa1G01500
- Asa1G01615
- Asa2G06131
- Asa2G06134
- Asa3G03847
- Asa4G00437
- Asa4G06546
- Asa6G03206
- Asa6G03728
- Asa6G03947
- Asa7G03596
- Asa7G03597
- Asa7G06724
- Asa7G06725
- Asa8G02766

Nutrient uptake > nitrogen assimilation > aspartate aminotransferase (3):
Asa5G01925 Asa8G02951 Asa8G05980
